Organism: Caldimonas brevitalea. Proteins placed by automatic annotation (unreviewed entries).

Member: cytochrome-c oxidase (EC 7.1.1.9). Genes: ccoN (AAW51_1958, A0A0G3BGS5), coxA (AAW51_1097, A0A0G3BIK5), coxA (AAW51_3561, A0A0G3BLE9)
  4 Fe(II)-[cytochrome c] + O2 + 8 H(+)(in) = 4 Fe(III)-[cytochrome c] + 2 H2O + 4 H(+)(out) [RHEA:11436]
Other members. Genes: ccoP (AAW51_1961, A0A0G3BH29)

Pathway: oxidative phosphorylation (energy metabolism) in Caldimonas brevitalea.
